A KEGG organism pathway
Organism: Amyelois transitella (navel orangeworm) (Eukaryotes > Animals > Insects > Lepidoptera)
Projected from a reference pathway through KEGG orthologs, so not all of it need apply to this organism.
Only part of this genome's gene assignments is listed here.

Reaction sequence 1
1) L-Arginine => L-Ornithine. L-Arginine + H2O <=> L-Ornithine + Urea (R00551, EC 3.5.3.1). Catalysed by arginase: arg (106138687).
2) L-Ornithine => Putrescine. L-Ornithine <=> Putrescine + CO2 (R00670, EC 4.1.1.17). Catalysed by ornithine decarboxylase: 106135925.

Reaction sequence 2 (genes listed for only part of it)
1) Putrescine => N-Acetylputrescine. Reaction R01156.
2) N-Acetylputrescine => N4-Acetylaminobutanal. N-Acetylputrescine + H2O + Oxygen <=> N4-Acetylaminobutanal + Ammonia + Hydrogen peroxide (R04025, EC 1.4.3.4). Catalysed by monoamine oxidase: shps (106132979).
3) N4-Acetylaminobutanal => 4-Acetamidobutanoate. N4-Acetylaminobutanal + NAD+ + H2O <=> 4-Acetamidobutanoate + NADH + H+ (R05050, EC 1.2.1.3). Catalysed by aldehyde dehydrogenase family 7 member A1: Aldh7A1 (106138956).
4) 4-Acetamidobutanoate => 4-Aminobutanoate. Reaction R01987.

Reaction sequence 3 (genes listed for only part of it)
1) L-Glutamate => L-Glutamyl 5-phosphate. ATP + L-Glutamate <=> ADP + L-Glutamyl 5-phosphate (R00239, EC 2.7.2.11). Catalysed by delta-1-pyrroline-5-carboxylate synthetase: P5CS (106137374).
2) L-Glutamyl 5-phosphate => L-Glutamate 5-semialdehyde. L-Glutamate 5-semialdehyde + Orthophosphate + NADP+ <=> L-Glutamyl 5-phosphate + NADPH + H+ (R03313, EC 1.2.1.41). Catalysed by delta-1-pyrroline-5-carboxylate synthetase: P5CS.
3) L-Glutamate 5-semialdehyde <=> (S)-1-Pyrroline-5-carboxylate. L-Glutamate 5-semialdehyde <=> (S)-1-Pyrroline-5-carboxylate + H2O (R03314). Non-enzymatic.
4) (S)-1-Pyrroline-5-carboxylate <=> L-Proline. Reaction R01251.

Reaction sequence 4
1) L-Proline => (S)-1-Pyrroline-5-carboxylate. L-Proline + Quinone <=> (S)-1-Pyrroline-5-carboxylate + Hydroquinone (R01253, EC 1.5.5.2). Catalysed by proline dehydrogenase: slgA (106133262).
2) (S)-1-Pyrroline-5-carboxylate <=> L-Glutamate 5-semialdehyde. L-Glutamate 5-semialdehyde <=> (S)-1-Pyrroline-5-carboxylate + H2O (R03314). Non-enzymatic.
3) L-Glutamate 5-semialdehyde => L-Glutamate. L-Glutamate 5-semialdehyde + NADP+ + H2O <=> L-Glutamate + NADPH + H+ (R13148, EC 1.2.1.88). Catalysed by 1-pyrroline-5-carboxylate dehydrogenase: P5CDh1 (106132951).

Reaction sequence 5 (genes listed for only part of it)
1) L-Arginine => Agmatine. Reaction R00566.
2) Agmatine => Putrescine. Reaction R01157.
3) New starting compound: S-Adenosyl-L-methionine => S-Adenosylmethioninamine. S-Adenosyl-L-methionine + H+ <=> S-Adenosylmethioninamine + CO2 (R00178, EC 4.1.1.50). Catalysed by S-adenosylmethionine decarboxylase: SamDC (106134477).
4) S-Adenosylmethioninamine + Putrescine => Spermidine. S-Adenosylmethioninamine + Putrescine <=> 5'-Methylthioadenosine + Spermidine (R01920, EC 2.5.1.16). Catalysed by spermidine synthase: SpdS (106132294).

Further reactions
  L-Ornithine <=> L-Glutamate 5-semialdehyde. L-Ornithine + 2-Oxoglutarate <=> L-Glutamate 5-semialdehyde + L-Glutamate (R00667, EC 2.6.1.13). Catalysed by ornithine--oxo-acid transaminase: Oat (106140141).
  L-Arginine => L-Arginine phosphate. ATP + L-Arginine <=> ADP + L-Arginine phosphate (R00554, EC 2.7.3.3). Catalysed by arginine kinase: AK (106129814).
  4-Aminobutanoate => Homocarnosine. Homocarnosine + H2O <=> 4-Aminobutanoate + L-Histidine (R01992, EC 3.4.13.18). Catalysed by cytosolic nonspecific dipeptidase: Cndp2 (106138739).
  4-Aminobutyraldehyde => 4-Aminobutanoate. 4-Aminobutyraldehyde + NADP+ + H2O <=> 4-Aminobutanoate + NADPH + H+ (R01986, EC 1.2.1.3). Catalysed by aldehyde dehydrogenase family 7 member A1: Aldh7A1.
  4-Aminobutyraldehyde => 4-Aminobutanoate. 4-Aminobutyraldehyde + NAD+ + H2O <=> 4-Aminobutanoate + NADH + H+ (R02549, EC 1.2.1.3). Catalysed by aldehyde dehydrogenase family 7 member A1: Aldh7A1.
  Putrescine => N-Acetylputrescine. Acetyl-CoA + Putrescine <=> CoA + N-Acetylputrescine (R01154, EC 2.3.1.57). Catalysed by diamine N-acetyltransferase: 106138996.
  S-Adenosylmethioninamine + Spermidine => Spermine. S-Adenosylmethioninamine + Spermidine <=> 5'-Methylthioadenosine + Spermine (R02869, EC 2.5.1.22). Catalysed by spermine synthase: Sms (106143575).
  L-Glutamate 5-semialdehyde => L-Glutamate. L-Glutamate 5-semialdehyde + NAD+ + H2O <=> L-Glutamate + NADH + H+ (R00245, EC 1.2.1.88). Catalysed by 1-pyrroline-5-carboxylate dehydrogenase: P5CDh1.
  (S)-1-Pyrroline-5-carboxylate => L-Glutamate. (S)-1-Pyrroline-5-carboxylate + NAD+ + 2 H2O <=> L-Glutamate + NADH + H+ (R00707, EC 1.2.1.88). Catalysed by 1-pyrroline-5-carboxylate dehydrogenase: P5CDh1.
  L-Proline => Hydroxyproline. L-Proline + 2-Oxoglutarate + Oxygen <=> Hydroxyproline + Succinate + CO2 (R01252, EC 1.14.11.2). Catalysed by prolyl 4-hydroxylase: PH4alphaEFB (106132435).
  L-4-Hydroxyglutamate semialdehyde => L-erythro-4-Hydroxyglutamate. L-erythro-4-Hydroxyglutamate + NADH + H+ <=> L-4-Hydroxyglutamate semialdehyde + NAD+ + H2O (R05051, EC 1.2.1.88). Catalysed by 1-pyrroline-5-carboxylate dehydrogenase: P5CDh1.
  L-erythro-4-Hydroxyglutamate => (4R)-4-Hydroxy-2-oxoglutarate. L-erythro-4-Hydroxyglutamate + 2-Oxoglutarate <=> (4R)-4-Hydroxy-2-oxoglutarate + L-Glutamate (R05052, EC 2.6.1.1). Catalysed by aspartate aminotransferase, cytoplasmic: Got1 (106139324); aspartate aminotransferase, mitochondrial: Got2 (106143696).
  L-1-Pyrroline-3-hydroxy-5-carboxylate => L-erythro-4-Hydroxyglutamate. L-1-Pyrroline-3-hydroxy-5-carboxylate + NAD+ + 2 H2O <=> L-erythro-4-Hydroxyglutamate + NADH + H+ (R04444, EC 1.2.1.88). Catalysed by 1-pyrroline-5-carboxylate dehydrogenase: P5CDh1.
  L-1-Pyrroline-3-hydroxy-5-carboxylate => L-erythro-4-Hydroxyglutamate. L-1-Pyrroline-3-hydroxy-5-carboxylate + NADP+ + 2 H2O <=> L-erythro-4-Hydroxyglutamate + NADPH + H+ (R04445, EC 1.2.1.88). Catalysed by 1-pyrroline-5-carboxylate dehydrogenase: P5CDh1.
  D-Proline => 1-Pyrroline-2-carboxylate. D-Proline + Oxygen <=> 1-Pyrroline-2-carboxylate + Hydrogen peroxide (R02894, EC 1.4.3.3). Catalysed by D-amino-acid oxidase: Daao2 (106129704).
  Peptide => L-Proline. Peptide + H2O <=> L-Proline + Peptide (R00135, EC 3.4.11.5). Catalysed by cytosol aminopeptidase: S-Lap (106134040).

Name of this pathway: Arginine and proline metabolism - Amyelois transitella (navel orangeworm)
KEGG pathway atra00330
Class: Metabolism > Amino acid metabolism

Modules complete in this genome
  Polyamine biosynthesis, arginine => ornithine => putrescine (M00134)
  GABA biosynthesis, eukaryotes, putrescine => GABA (M00135)
  Proline biosynthesis, glutamate => proline (M00015)
  Proline degradation, proline => glutamate (M00970)
  Proline metabolism (M00972)
